Levilactobacillus brevis NS2301G3

Carbohydrate-active enzymes of this genome, by CAZy family (locus or protein name [GenBank protein]).
Taxonomy ID: 1580
Lineage: cellular organisms; Bacteria; Bacillati; Bacillota; Bacilli; Lactobacillales; Lactobacillaceae; Levilactobacillus
Glycoside Hydrolases (GH) in 30 proteins; GlycosylTransferases (GT) in 15 proteins; Carbohydrate Esterases (CE) in 2 proteins; Carbohydrate-Binding Modules (CBM) in 7 proteins

GH1 (1): AB8Z00_02310 [XDU69436.1]
GH2 (1): AB8Z00_12100 [XDU68953.1]
GH3 (1): AB8Z00_10545 [XDU68670.1]
GH8 (1): AB8Z00_10580 [XDU68676.1]
GH13 (2): AB8Z00_11620 [XDU68865.1]; AB8Z00_01510 [XDU69287.1]
GH25 (6): AB8Z00_01485 [XDU69282.1]; AB8Z00_10575 [XDU70227.1]; AB8Z00_06820 [XDU67990.1]; AB8Z00_07375 [XDU68096.1]; AB8Z00_08655 [XDU68322.1]; AB8Z00_04985 [XDU69912.1]
GH30 (1): AB8Z00_11850 [XDU68908.1]
GH31 (2): AB8Z00_02295 (YicI) [XDU69433.1]; AB8Z00_00660 [XDU69126.1]
GH36 (1): AB8Z00_09580 [XDU68491.1]
GH43 (1): AB8Z00_09480 [XDU68473.1]
GH43+CBM91 (2): AB8Z00_12225 [XDU68976.1]; AB8Z00_01870 [XDU69355.1]
GH51 (3): AB8Z00_09495 [XDU68475.1]; AB8Z00_09540 [XDU68483.1]; AB8Z00_11825 [XDU68903.1]
GH65 (3): AB8Z00_11580 [XDU68857.1]; AB8Z00_08330 [XDU68278.1]; AB8Z00_01790 [XDU69341.1]
GH73 (2): AB8Z00_03460 [XDU69644.1]; AB8Z00_09785 [XDU68529.1]
GH127 (1): AB8Z00_09460 [XDU68469.1]
GHnc (2): AB8Z00_07420 [XDU68105.1]; AB8Z00_06900 [XDU68006.1]
GT2 (3): AB8Z00_05020 [XDU69919.1]; AB8Z00_08615 [XDU70208.1]; AB8Z00_01480 [XDU69281.1]
GT4 (4): AB8Z00_08080 [XDU68234.1]; AB8Z00_08495 [XDU68295.1]; AB8Z00_08085 (Asp1) [XDU68235.1]; AB8Z00_08490 [XDU68294.1]
GT26 (1): AB8Z00_02735 [XDU69511.1]
GT28 (1): AB8Z00_08010 (MurG) [XDU68221.1]
GT51 (2): AB8Z00_06105 [XDU70122.1]; AB8Z00_08205 [XDU68257.1]
GT119 (3): AB8Z00_11510 [XDU68845.1]; AB8Z00_07775 [XDU68174.1]; AB8Z00_04000 [XDU69747.1]
GT128 (1): AB8Z00_08955 [XDU68378.1]
CE4 (1): AB8Z00_12155 [XDU68962.1]
CE9 (1): AB8Z00_02720 (NagA) [XDU69508.1]
CBM50 (4): AB8Z00_06505 [XDU70190.1]; AB8Z00_00590 [XDU69112.1]; AB8Z00_00580 [XDU69110.1]; AB8Z00_06895 [XDU68005.1]
CBM50+CBM50 (1): AB8Z00_07850 [XDU68189.1]